Biosynthesis of various plant secondary metabolites - Ectothiorhodospira sp. BSL-9
KEGG pathway ebs00999
Organism: Ectothiorhodospira sp. BSL-9 (Prokaryotes > Bacteria > other Gammaproteobacteria > Ectothiorhodospira)
Projected from a reference pathway through KEGG orthologs, so not all of it need apply to this organism.
Class: Metabolism > Biosynthesis of other secondary metabolites

Reactions:
  L-Methionine => S-Adenosyl-L-methionine. Orthophosphate + Diphosphate + S-Adenosyl-L-methionine <=> ATP + L-Methionine + H2O (R00177, EC 2.5.1.6). Catalysed by S-adenosylmethionine synthetase: ECTOBSL9_2474.
  3-Dehydroshikimate => 3,5-Dehydroshikimate. 3-Dehydroshikimate + NADP+ <=> 3,5-Dehydroshikimate + NADPH + H+ (R12885, EC 1.1.1.25). Catalysed by shikimate dehydrogenase: aroE (ECTOBSL9_1017).

Compounds on the reference map, across all species:
S-Adenosyl-L-methionine; Acetyl-CoA; Oxaloacetate; L-Aspartate; L-Methionine; Phosphoenolpyruvate; L-Tryptophan; L-Phenylalanine; L-Tyrosine; Malonyl-CoA; Anthranilate; Agmatine; p-Coumaroyl-CoA; Chorismate; Prephenate; Caffeoyl-CoA; Geranylgeranyl diphosphate; Feruloyl-CoA; trans-Cinnamate; trans,trans-Farnesyl diphosphate; Indole; Shikimate; Coniferyl alcohol; Squalene; Bergaptol; Xanthotoxol; (S)-2,3-Epoxysqualene; 1-O-Galloyl-beta-D-glucose; 3-(2-Hydroxyphenyl)propanoate; Gallate; Scopolin; Bergapten; Scopoletin; trans-2-Hydroxycinnamate; Xanthotoxin; Isopimpinellin; Dihydrocoumarin; 3-Dehydroshikimate; 5-Hydroxyxanthotoxin; Indoleglycerol phosphate; p-Coumaroylagmatine; Pentagalloylglucose; DIMBOA-glucoside; trans-beta-D-Glucosyl-2-hydroxycinnamate; Nicotianamine; (+)-Pinoresinol; cis-2-Hydroxycinnamate; cis-beta-D-Glucosyl-2-hydroxycinnamate; Coumarin; Zeaxanthin; Dronabinol; Cannabidiol; Gramine; Hordatine A; Hordatine B; Crocetin; Crocin; beta-Amyrin; Echinocystic acid; Ginsenoside Rg1; Quillaic acid; Angelicin; Esculetin; Fraxetin; Marmesin; Psoralen; Scoparone; Umbelliferone; Deoxypodophyllotoxin; Dihydroanhydropodorhizol; Lariciresinol; Matairesinol; Cannabidiolic acid; Podophyllotoxin; 3-Hydroxyindolin-2-one; Indolin-2-one; 2'-Deoxymugineic acid; 3''-Deamino-3''-oxonicotianamine; Mugineic acid; 3-Epihydroxymugineic acid; 3-Epihydroxy-2'-deoxymugineic acid; HBOA; DIBOA; DIBOA-glucoside; Picrocrocin; Safranal; Oleanolic acid; trans-Crocetin (beta-D-glucosyl) (beta-D-gentibiosyl) ester; TRIBOA-glucoside; Isoscopoletin; Osthenol; Demethylsuberosin; Secoisolariciresinol; Feruloylagmatine; (+)-Columbianetin; Crocetin dialdehyde; (3S)-3-Hydroxycyclocitral; Dammarenediol-II; beta-D-Glucosyl crocetin; Bis(beta-D-glucosyl) crocetin; beta-D-Gentiobiosyl crocetin; Cannabigerolate; 3,5,7-Trioxododecanoyl-CoA; 2,4-Dihydroxy-6-pentylbenzoate; (-)-Lariciresinol; (-)-Pinoresinol; (+)-Secoisolariciresinol; Ginsenoside Rb1; Protopanaxadiol; Protopanaxatriol; Ginsenoside Rd; Ginsenoside Rg3; Ginsenoside F2; Ginsenoside F1; beta-Citraurin; Bursehernin; (-)-5'-Demethylyatein; Pluviatolide; 6-Hydroxyferuloyl-CoA; 3-(Aminomethyl)indole; (1H-Indol-3-yl)-N-methylmethanamine; Delta9-Tetrahydrocannabinolate; Sideretin; 2,4-Dihydroxycinnamoyl-CoA; Ginsenoside C-K; (20S)-Ginsenoside Rh2; Ginsenoside Rh1; Bergamottin; Epoxybergamottin; 6',7'-Dihydroxybergamottin; 3,5-Dehydroshikimate; 5,8-Dihydroxypsoralen; 8-Hydroxybergapten; 6,7,8-Trihydroxycoumarin; Quillaic acid 3-O-beta-D-glucuronide; Quillaic acid 3-O-beta-D-galactosyl-1,2-beta-D-glucuronide; Quillaic acid 3-O-beta-D-xylosyl-1,3-(beta-D-galactosyl-1,2)-beta-D-glucuronide; Quillaic acid 3-O-alpha-L-rhamnosyl-1,3-(beta-D-galactosyl-1,2)-beta-D-glucuronide; Quillaic acid 3-O-beta-D-xylosyl-1,3-(beta-D-galactosyl-1,2)-beta-D-glucuronide-28-O-beta-D-fucoside; Quillaic acid 3-O-alpha-L-rhamnosyl-1,3-(beta-D-galactosyl-1,2)-beta-D-glucuronide-28-O-beta-D-fucoside; Quillaic acid 3-O-beta-D-xylosyl-1,3-(beta-D-galactosyl-1,2)-beta-D-glucuronide-28-O-alpha-L-rhamnosyl-1,2-beta-D-fucoside; Quillaic acid 3-O-alpha-L-rhamnosyl-1,3-(beta-D-galactosyl-1,2)-beta-D-glucuronide-28-O-alpha-L-rhamnosyl-1,2-beta-D-fucoside; Quillaic acid 3-O-beta-D-xylosyl-1,3-(beta-D-galactosyl-1,2)-beta-D-glucuronide-28-O-beta-D-xylosyl-1,4-alpha-L-rhamnosyl-1,2-beta-D-fucoside; Quillaic acid 3-O-alpha-L-rhamnosyl-1,3-(beta-D-galactosyl-1,2)-beta-D-glucuronide-28-O-beta-D-xylosyl-1,4-alpha-L-rhamnosyl-1,2-beta-D-fucoside; Quillaic acid 3-O-beta-D-xylosyl-1,3-(beta-D-galactosyl-1,2)-beta-D-glucuronide-28-O-beta-D-xylosyl-1,3-beta-D-xylosyl-1,4-alpha-L-rhamnosyl-1,2-beta-D-fucoside; Quillaic acid 3-O-alpha-L-rhamnosyl-1,3-(beta-D-galactosyl-1,2)-beta-D-glucuronide-28-O-beta-D-xylosyl-1,3-beta-D-xylosyl-1,4-alpha-L-rhamnosyl-1,2-beta-D-fucoside; Quillaic acid 3-O-beta-D-xylosyl-1,3-(beta-D-galactosyl-1,2)-beta-D-glucuronide-28-O-beta-D-apiosyl-1,3-beta-D-xylosyl-1,4-alpha-L-rhamnosyl-1,2-beta-D-fucoside; Quillaic acid 3-O-alpha-L-rhamnosyl-1,3-(beta-D-galactosyl-1,2)-beta-D-glucuronide-28-O-beta-D-apiosyl-1,3-beta-D-xylosyl-1,4-alpha-L-rhamnosyl-1,2-beta-D-fucoside; Quillaic acid 3-O-beta-D-xylosyl-1,3-(beta-D-galactosyl-1,2)-beta-D-glucuronide 28-O-beta-D-apiosyl-1,3-beta-D-xylosyl-1,4-(beta-D-glucosyl-1,3)-alpha-L-rhamnosyl-1,2-(alpha-L-rhamnosyl-1,3)-4-O-acetyl-beta-D-fucoside

Related pathways:
  Glycolysis / Gluconeogenesis; Citrate cycle (TCA cycle); Cysteine and methionine metabolism; Phenylalanine, tyrosine and tryptophan biosynthesis; Terpenoid backbone biosynthesis
